MapMan bin: RNA processing > RNA surveillance > exosome complex > associated co-factor activities > exoribonuclease (RRP6L)
Species: Helianthus annuus
Database: MapMan bin assignment (PLAZA 5.0)
Identifier: 16.4.1.2.1
Parent bin: RNA processing > RNA surveillance > exosome complex > associated co-factor activities

Genes assigned to this bin (7):
- HanXRQChr16g0504911
- HanXRQChr10g0303791
- HanXRQChr15g0496011
- HanXRQChr01g0019161
- HanXRQChr07g0197171
- HanXRQChr14g0453601
- HanXRQChr06g0183141
